# Folate transport and metabolism - Chryseobacterium gallinarum
KEGG pathway cgn04981
Organism: Chryseobacterium gallinarum (Prokaryotes > Bacteria > Bacteroidota > Chryseobacterium)
Genes are placed on KEGG's reference pathway by orthology. The organism may not use every step.
Class: Organismal Systems > Digestive system

[Genes]
  OK18_09910: 5-formyltetrahydrofolate cyclo-ligase [K01934; EC 6.3.3.2]
  OK18_11260: dihydrofolate reductase [K00287; EC 1.5.1.3]
  glyA (OK18_02695): serine hydroxymethyltransferase [K00600; EC 2.1.2.1]
  OK18_01720: thymidylate synthase [K00560; EC 2.1.1.45]
  OK18_10420: 5-methyltetrahydrofolate--homocysteine methyltransferase [K00548; EC 2.1.1.13]
